A KEGG organism pathway
Organism: Neisseria arctica (Prokaryotes > Bacteria > Betaproteobacteria > Neisseria)
Derived from the reference map by orthology, which does not show that the pathway is active here.

## Reaction sequence 1
1) D-Fructose 6-phosphate => D-Glucosamine 6-phosphate. L-Glutamine + D-Fructose 6-phosphate <=> L-Glutamate + D-Glucosamine 6-phosphate (R00768, EC 2.6.1.16). Catalysed by glutamine---fructose-6-phosphate transaminase (isomerizing): glmS (LVJ86_00200).
2) D-Glucosamine 6-phosphate <=> alpha-D-Glucosamine 1-phosphate. alpha-D-Glucosamine 1-phosphate <=> D-Glucosamine 6-phosphate (R02060, EC 5.4.2.10). Catalysed by phosphoglucosamine mutase: glmM (LVJ86_03370).
3) alpha-D-Glucosamine 1-phosphate => N-Acetyl-alpha-D-glucosamine 1-phosphate. Acetyl-CoA + alpha-D-Glucosamine 1-phosphate <=> CoA + N-Acetyl-alpha-D-glucosamine 1-phosphate (R05332, EC 2.3.1.157). Catalysed by bifunctional UDP-N-acetylglucosamine pyrophosphorylase / glucosamine-1-phosphate N-acetyltransferase: glmU (LVJ86_00185).
4) N-Acetyl-alpha-D-glucosamine 1-phosphate => UDP-N-acetyl-alpha-D-glucosamine. UTP + N-Acetyl-alpha-D-glucosamine 1-phosphate <=> Diphosphate + UDP-N-acetyl-alpha-D-glucosamine (R00416, EC 2.7.7.23). Catalysed by bifunctional UDP-N-acetylglucosamine pyrophosphorylase / glucosamine-1-phosphate N-acetyltransferase: glmU.
5) UDP-N-acetyl-alpha-D-glucosamine => UDP-N-acetyl-3-(1-carboxyvinyl)-D-glucosamine. Phosphoenolpyruvate + UDP-N-acetyl-alpha-D-glucosamine <=> UDP-N-acetyl-3-(1-carboxyvinyl)-D-glucosamine + Orthophosphate (R00660, EC 2.5.1.7). Catalysed by UDP-N-acetylglucosamine 1-carboxyvinyltransferase: murA (LVJ86_00135).
6) UDP-N-acetyl-3-(1-carboxyvinyl)-D-glucosamine => UDP-N-acetylmuramate. UDP-N-acetylmuramate + NAD+ <=> UDP-N-acetyl-3-(1-carboxyvinyl)-D-glucosamine + NADH + H+ (R03191, EC 1.3.1.98). Catalysed by UDP-N-acetylmuramate dehydrogenase: murB (LVJ86_07680). Alternatively: UDP-N-acetylmuramate + NADP+ <=> UDP-N-acetyl-3-(1-carboxyvinyl)-D-glucosamine + NADPH + H+ (R03192, EC 1.3.1.98). Catalysed by UDP-N-acetylmuramate dehydrogenase: murB.

## Reaction sequence 2
1) 1,6-Anhydro-N-acetyl-beta-muramate => N-Acetylmuramic acid 6-phosphate. ATP + 1,6-Anhydro-N-acetyl-beta-muramate + H2O <=> ADP + N-Acetylmuramic acid 6-phosphate (R12755, EC 2.7.1.170). Catalysed by anhydro-N-acetylmuramic acid kinase: LVJ86_08990.
2) N-Acetylmuramic acid 6-phosphate => N-Acetylmuramate. N-Acetylmuramic acid 6-phosphate + H2O <=> N-Acetylmuramate + Orthophosphate (R11785, EC 3.1.3.105). Catalysed by N-acetyl-D-muramate 6-phosphate phosphatase: LVJ86_06080.
3) N-Acetylmuramate => N-Acetylmuramic acid alpha-1-phosphate. N-Acetylmuramate + ATP <=> N-Acetylmuramic acid alpha-1-phosphate + ADP (R11024, EC 2.7.1.221). Catalysed by N-acetylmuramate 1-kinase: LVJ86_10785.
4) N-Acetylmuramic acid alpha-1-phosphate => UDP-N-acetylmuramate. N-Acetylmuramic acid alpha-1-phosphate + UTP <=> UDP-N-acetylmuramate + Diphosphate (R11025, EC 2.7.7.99). Catalysed by N-acetyl-alpha-D-muramate 1-phosphate uridylyltransferase: LVJ86_00305.

## Reaction sequence 3
1) alpha-D-Glucose => alpha-D-Glucose 6-phosphate. ATP + alpha-D-Glucose <=> ADP + alpha-D-Glucose 6-phosphate (R01786, EC 2.7.1.2). Catalysed by glucokinase: LVJ86_09095.
2) alpha-D-Glucose 6-phosphate <=> D-Glucose 1-phosphate. D-Glucose 1-phosphate <=> alpha-D-Glucose 6-phosphate (R00959, EC 5.4.2.2). Catalysed by phosphomannomutase / phosphoglucomutase: LVJ86_03570.
3) D-Glucose 1-phosphate <=> UDP-glucose. UTP + D-Glucose 1-phosphate <=> Diphosphate + UDP-glucose (R00289, EC 2.7.7.9). Catalysed by UTP--glucose-1-phosphate uridylyltransferase: galU (LVJ86_03930).

## Further reactions
* D-Mannose 6-phosphate <=> D-Mannose 1-phosphate (R01818, EC 5.4.2.8). Catalysed by phosphomannomutase / phosphoglucomutase: LVJ86_03570.
* UDP-N-acetyl-alpha-D-glucosamine <=> UDP-N-acetyl-D-mannosamine (R00420, EC 5.1.3.14). Catalysed by UDP-N-acetylglucosamine 2-epimerase (non-hydrolysing): wecB (LVJ86_01035).
* N-Acetyl-D-glucosamine => N-Acetyl-alpha-D-glucosamine 1-phosphate. N-Acetyl-D-glucosamine + ATP <=> N-Acetyl-alpha-D-glucosamine 1-phosphate + ADP (R08968, EC 2.7.1.162, 2.7.1.-). Catalysed by N-acetylmuramate 1-kinase: LVJ86_10785.
* Chitobiose => N-Acetyl-D-glucosamine. Chitobiose + H2O <=> 2 N-Acetyl-D-glucosamine (R00022, EC 3.2.1.52). Catalysed by beta-N-acetylhexosaminidase: nagZ (LVJ86_02940).
* alpha-D-Glucose 6-phosphate <=> beta-D-Fructose 6-phosphate (R02740, EC 5.3.1.9). Catalysed by glucose-6-phosphate isomerase: pgi (LVJ86_09105), pgi (LVJ86_10760).
* alpha-D-Glucose 6-phosphate <=> D-Fructose 6-phosphate (R13199, EC 5.3.1.9). Catalysed by glucose-6-phosphate isomerase: pgi.
* D-Mannose => D-Mannose 6-phosphate. Protein N(pi)-phospho-L-histidine + D-Mannose <=> Protein histidine + D-Mannose 6-phosphate (R02630, EC 2.7.1.191). Catalysed by mannose PTS system EIIA component: LVJ86_01670.
* D-Fructose => D-Fructose 6-phosphate. ATP + D-Fructose <=> ADP + D-Fructose 6-phosphate (R00760, EC 2.7.1.4). Catalysed by fructokinase: LVJ86_01930.

## Other genes on the map
* wecC (LVJ86_01030): UDP-N-acetyl-D-mannosamine dehydrogenase [K02472; EC 1.1.1.336]
* LVJ86_01530: nucleotide sugar dehydrogenase [K13015; EC 1.1.1.136]
* LVJ86_05665: acetyltransferase [K15913; EC 2.3.1.203]
* LVJ86_05995: 2Fe-2S iron-sulfur cluster-binding protein [K00523; EC 1.17.1.1]

Name of this pathway: Amino sugar and nucleotide sugar metabolism - Neisseria arctica
KEGG pathway naw00520
Class: Metabolism > Glycan biosynthesis and metabolism

## Modules complete in this genome
* UDP-Glc biosynthesis, Glc => UDP-Glc (M00549)
* UDP-GlcNAc biosynthesis, prokaryotes, Fru-6P => UDP-GlcNAc (M00909)
* UDP-MurNAc biosynthesis, Fru-6P => UDP-MurNAc (M00995)
* UDP-MurNAc biosynthesis, anhMurNAc => UDP-MurNAc (M00996)
